Pyrimidine biosynthesis in Aneurinibacillus soli CB4

Genome GCF_002355375.1 (Bacilli); 9 of 10 orthologous groups present.

- PyrB, Asparta (COG0540; Hte carbamoyltransferase, catalytic subunit): CB4_RS10660 (WP_096465752.1, 307 aa)
- AllB, Dihydroorotase (COG0044; EC 3.5.2.3): CB4_RS08385 (WP_096464916.1, 432 aa)
- PyrD, Dihydroorotate dehydrogenase (COG0167; EC 1.3.5.2): CB4_RS08405 (WP_096467686.1, 305 aa)
- PyrE, Orotate phosphoribosyltransferase (COG0461; EC 2.4.2.10): CB4_RS08415 (WP_096464926.1, 212 aa)
- PyrF, Orotidine-5'-phosphate decarboxylase (COG0284; EC 4.1.1.23): CB4_RS08410 (WP_096464924.1, 240 aa)
- Adk, Adenylate kinase (COG0563; EC 2.7.4.3): CB4_RS00850 (WP_096463162.1, 217 aa)
- PyrH, Uridylate kinase (COG0528; EC 2.7.4.22): CB4_RS09270 (WP_096465246.1, 240 aa)
- Ndk, Nucleoside diphosphate kinase (COG0105; EC 2.7.4.6): CB4_RS15155 (WP_096466591.1, 149 aa)
- PyrG, CTP synthase (UTP-ammonia lyase) (COG0504; EC 6.3.4.2): CB4_RS02795 (WP_096463485.1, 533 aa)
Not found in this genome: PyrC (COG0418)
